7,8-dihydroneopterin triphosphate biosynthesis in Moniliophthora roreri MCA 2997

Class: Cofactor biosynthesis. Proteins placed by automatic annotation (unreviewed entries).

Other members. Genes: Moror_1419 (V2XLK6)
